Hexose metabolism in Maribacter arcticus

Class: Carbohydrate metabolism. Proteins placed by automatic annotation (unreviewed entries).

Member: aldose 1-epimerase (EC 5.1.3.3). Genes: SAMN05660866_00240 (A0A1T4ZSV9)
  alpha-D-glucose = beta-D-glucose [RHEA:10264]
Other members. Genes: SAMN05660866_00464 (A0A1T4ZXU7)
